Organism: Chlamydomonas reinhardtii
Source: MapMan bin assignment (MapMan 3, JGI v5.5)

Subgroup 1 (1):
- CHLRE_01g027000v5 (ribosomal protein L11)

MapMan bin: protein > synthesis > ribosomal protein > unknown > large subunit > L5;protein > synthesis > ribosomal protein > eukaryotic > 60S subunit
Parent bin: protein > synthesis > ribosomal protein > unknown > large subunit > L5;protein > synthesis > ribosomal protein > eukaryotic
Child terms with annotated genes: protein > synthesis > ribosomal protein > unknown > large subunit > L5;protein > synthesis > ribosomal protein > eukaryotic > 60S subunit > L16;protein (1)
